IMP biosynthesis via salvage pathway in Shuttleworthella satelles DSM 14600

Class: Purine metabolism. Proteins placed by automatic annotation (unreviewed entries).

Sub-pathway: IMP from hypoxanthine
Step 1 of 1: hypoxanthine phosphoribosyltransferase (EC 2.4.2.8). Genes: hpt (GCWU000342_01854, C4GD10)
  IMP + diphosphate = hypoxanthine + 5-phospho-alpha-D-ribose 1-diphosphate [RHEA:17973]
  GMP + diphosphate = guanine + 5-phospho-alpha-D-ribose 1-diphosphate [RHEA:25424]
